plastoquinol-9 biosynthesis I

Organism: Brassica oleracea var. capitata
Source: Boleracea_capitataCyc enzyme list, placed on PMN pathways by enzyme name (computationally predicted pathway/genome database)

Steps:
1. 3-(4-hydroxyphenyl)pyruvate + dioxygen => CO2 + homogentisate (EC 1.13.11.27; 4-HYDROXYPHENYLPYRUVATE-DIOXYGENASE-RXN)
   enzyme: 4-hydroxyphenylpyruvate dioxygenase, encoded by Bol041070
2. all-trans-nonaprenyl diphosphate + homogentisate + H+ => 2-methyl-6-all-trans-nonaprenyl-1,4-benzoquinol + CO2 + diphosphate (EC 2.5.1.117; RXN-2761)
   enzyme: homogentisate solanyltransferase, encoded by Bol010342, Bol010343
3. S-adenosyl-L-methionine + 2-methyl-6-all-trans-nonaprenyl-1,4-benzoquinol => plastoquinol-9 + S-adenosyl-L-homocysteine + H+ (EC 2.1.1.295; RXN-2762)
   enzyme: 2-methyl-6-solanyl-1,4-benzoquinone methyltransferase, encoded by Bol010807

Genes (4): Bol041070, Bol010342, Bol010343, Bol010807

Identifier: PWY-1581
Synonyms: plastoquinone biosynthesis I; plastoquinone-9 biosynthesis I; plastoquinol biosynthesis I
Pathway class: Plastoquinol Biosynthesis
Part of: superpathway of plastoquinol biosynthesis
Evidence in the reference record: computational, experimental
References: PMID 11959123, 20400515

Summary (from the reference record of this pathway):
Plastoquinone, like ubiquinone, is a benzoquinone electron carrier. Plastoquinone is a member of the photosynthetic electron transport chain and is also a cofactor involved in the desaturation of phytoene in the synthesis of carotenoid, a photosynthetic pigment. It is found in higher plants, cyanobacteria and red, brown and green algae. Plastoquinone was isolated originally in in 1946 from alfalfa, but was not identified at the time. It was rediscovered in 1959 and its structure described in the same year (see [PMID 7022156]). The pathway for the biosynthesis of plastoquinone in plants starts with 3-(4-hydroxyphenyl)pyruvate, which is converted to homogentisate. homogentisate is a branching point in the formation of plastoquinones and tocopherols. The committed step in plastoquinone biosynthesis is condensation of homogentisate and all-trans-nonaprenyl diphosphate, which is catalyzed by homogentisate solanyltransferase. A different enzyme (homogentisate phytyltransferase) catalyzes the condensation of homogentisate with phytyl diphosphate, the committed step for biosynthesis of tocopherols (see vitamin E biosynthesis (tocopherols)). There is some indication that the pathway for plastoquinone biosynthesis in cyanobacteria may be different than that of plants. Inactivation of the cyanobacterial MONOMER-13901, which catalyzes the conversion of 3-(4-hydroxyphenyl)pyruvate to homogentisate, while abolishing tocopherol biosynthesis, had no effect on the synthesis of plastoquinone [PMID 12123828]. This finding suggests that plastoquinone may be synthesized in cyanobacteria by a different pathway. However, such an alternative pathway has not been described.
